EMBL GEMs Flavobacterium enshiense DK69: Cell Envelope Biosynthesis
Organism: Flavobacterium enshiense DK69
101 reactions and 32 genes.
The model file names no subsystems; reactions are grouped by the subsystem or pathway that their identifiers have in BiGG, VMH, KEGG or MetaCyc, so a group may be only a fragment of its pathway.

reaction | equation | compartment | EC | gene rule | PMID
3-oxoacyl-[acyl-carrier-protein] reductase (n-C4:0) | Acetoacetyl-ACP + H+ + NADPH <=> (3R)-3-Hydroxyacyl-[acyl-carrier protein] + NADP+ | cytosol | 1.1.1.100 | WP_023572518.1 or WP_023574465.1 or WP_023574534.1 | -
3-hydroxyacyl-[acyl-carrier-protein] dehydratase (n-C4:0) | (3R)-3-Hydroxyacyl-[acyl-carrier protein] => But-2-enoyl-[acyl-carrier protein] + H2O | cytosol | 4.2.1.58 | - | -
Enoyl-[acyl-carrier-protein] reductase (NADH) (n-C4:0) | But-2-enoyl-[acyl-carrier protein] + H+ + NADH => Butyryl-ACP (n-C4:0ACP) + NAD+ | cytosol | 2.3.1.- | - | -
3-oxoacyl-[acyl-carrier-protein] synthase (n-C6:0) | Butyryl-ACP (n-C4:0ACP) + H+ + Malonyl-[acyl-carrier protein] => 3-Oxohexanoyl-[acyl-carrier protein] + Acyl carrier protein + CO2 | cytosol | 2.3.1.86 | WP_023572791.1 or WP_023572852.1 or WP_023573184.1 or WP_035630253.1 | -
3-oxoacyl-[acyl-carrier-protein] reductase (n-C6:0) | 3-Oxohexanoyl-[acyl-carrier protein] + H+ + NADPH <=> (R)-3-Hydroxyhexanoyl-[acyl-carrier protein] + NADP+ | cytosol | 2.3.1.86 | WP_023572518.1 or WP_023574465.1 or WP_023574534.1 | -
3-hydroxyacyl-[acyl-carrier-protein] dehydratase (n-C6:0) | (R)-3-Hydroxyhexanoyl-[acyl-carrier protein] => H2O + Trans-Hex-2-enoyl-[acyl-carrier protein] | cytosol | 4.2.1.59 | - | -
Enoyl-[acyl-carrier-protein] reductase (NADH) (n-C6:0) | H+ + NADH + Trans-Hex-2-enoyl-[acyl-carrier protein] => Hexanoyl-ACP (n-C6:0ACP) + NAD+ | cytosol | 2.3.1.- | - | -
3-oxoacyl-[acyl-carrier-protein] synthase (n-C8:0) | H+ + Hexanoyl-ACP (n-C6:0ACP) + Malonyl-[acyl-carrier protein] => 3-Oxooctanoyl-[acyl-carrier protein] + Acyl carrier protein + CO2 | cytosol | 2.3.1.86 | WP_023572791.1 or WP_023572852.1 or WP_023573184.1 or WP_035630253.1 | -
3-oxoacyl-[acyl-carrier-protein] reductase (n-C8:0) | 3-Oxooctanoyl-[acyl-carrier protein] + H+ + NADPH <=> (R)-3-Hydroxyoctanoyl-[acyl-carrier protein] + NADP+ | cytosol | 2.3.1.86 | WP_023572518.1 or WP_023574465.1 or WP_023574534.1 | -
3-hydroxyacyl-[acyl-carrier-protein] dehydratase (n-C8:0) | (R)-3-Hydroxyoctanoyl-[acyl-carrier protein] => H2O + Trans-Oct-2-enoyl-[acyl-carrier protein] | cytosol | 4.2.1.59 | - | -
Enoyl-[acyl-carrier-protein] reductase (NADPH) (n-C8:0) | H+ + NADPH + Trans-Oct-2-enoyl-[acyl-carrier protein] => NADP+ + Octanoyl-ACP (n-C8:0ACP) | cytosol | 2.3.1.86 | - | -
3-oxoacyl-[acyl-carrier-protein] synthase (n-C10:0) | H+ + Malonyl-[acyl-carrier protein] + Octanoyl-ACP (n-C8:0ACP) => 3-Oxodecanoyl-[acyl-carrier protein] + Acyl carrier protein + CO2 | cytosol | 2.3.1.86 | WP_023572791.1 or WP_023572852.1 or WP_023573184.1 or WP_035630253.1 | -
3-oxoacyl-[acyl-carrier-protein] reductase (n-C10:0) | 3-Oxodecanoyl-[acyl-carrier protein] + H+ + NADPH <=> (R)-3-Hydroxydecanoyl-[acyl-carrier protein] + NADP+ | cytosol | 2.3.1.86 | WP_023572518.1 or WP_023574465.1 or WP_023574534.1 | -
3-hydroxyacyl-[acyl-carrier-protein] dehydratase (n-C10:0) | (R)-3-Hydroxydecanoyl-[acyl-carrier protein] => H2O + Trans-Dec-2-enoyl-[acyl-carrier protein] | cytosol | 4.2.1.59 | - | -
Enoyl-[acyl-carrier-protein] reductase (NADPH) (n-C10:0) | H+ + NADPH + Trans-Dec-2-enoyl-[acyl-carrier protein] => Decanoyl-ACP (n-C10:0ACP) + NADP+ | cytosol | 2.3.1.86 | - | -
3-oxoacyl-[acyl-carrier-protein] synthase (n-C12:0) | Decanoyl-ACP (n-C10:0ACP) + H+ + Malonyl-[acyl-carrier protein] => 3-Oxododecanoyl-[acyl-carrier protein] + Acyl carrier protein + CO2 | cytosol | 2.3.1.86 | WP_023572791.1 or WP_023572852.1 or WP_023573184.1 or WP_035630253.1 | -
3-oxoacyl-[acyl-carrier-protein] reductase (n-C12:0) | 3-Oxododecanoyl-[acyl-carrier protein] + H+ + NADPH <=> (R)-3-Hydroxydodecanoyl-[acyl-carrier protein] + NADP+ | cytosol | 2.3.1.86 | WP_023572518.1 or WP_023574465.1 or WP_023574534.1 | -
3-hydroxyacyl-[acyl-carrier-protein] dehydratase (n-C12:0) | (R)-3-Hydroxydodecanoyl-[acyl-carrier protein] => H2O + Trans-Dodec-2-enoyl-[acyl-carrier protein] | cytosol | 4.2.1.59 | - | -
Enoyl-[acyl-carrier-protein] reductase (NADH) (n-C12:0) | H+ + NADH + Trans-Dodec-2-enoyl-[acyl-carrier protein] => Dodecanoyl-ACP (n-C12:0ACP) + NAD+ | cytosol | 2.3.1.- | - | -
3-oxoacyl-[acyl-carrier-protein] synthase (n-C14:0) | Dodecanoyl-ACP (n-C12:0ACP) + H+ + Malonyl-[acyl-carrier protein] => 3-Oxotetradecanoyl-[acyl-carrier protein] + Acyl carrier protein + CO2 | cytosol | 2.3.1.86 | WP_023572791.1 or WP_023572852.1 or WP_023573184.1 or WP_035630253.1 | -
3-oxoacyl-[acyl-carrier-protein] reductase (n-C14:0) | 3-Oxotetradecanoyl-[acyl-carrier protein] + H+ + NADPH <=> (R)-3-Hydroxytetradecanoyl-[acyl-carrier protein] + NADP+ | cytosol | 2.3.1.86 | WP_023572518.1 or WP_023574465.1 or WP_023574534.1 | -
Acyl-[acyl-carrier-protein] synthetase (n-C14:0) | Acyl carrier protein + ATP + Tetradecanoate (n-C14:0) => AMP + Myristoyl-ACP (n-C14:0ACP) + Diphosphate | cytosol | 6.2.1.20 | - | -
3-oxoacyl-[acyl-carrier-protein] synthase (n-C16:0) | H+ + Malonyl-[acyl-carrier protein] + Myristoyl-ACP (n-C14:0ACP) => 3-Oxohexadecanoyl-[acyl-carrier protein] + Acyl carrier protein + CO2 | cytosol | 2.3.1.86 | WP_023572791.1 or WP_023572852.1 or WP_023573184.1 or WP_035630253.1 | -
3-oxoacyl-[acyl-carrier-protein] reductase (n-C16:0) | 3-Oxohexadecanoyl-[acyl-carrier protein] + H+ + NADPH <=> R-3-hydroxypalmitoyl-[acyl-carrier protein] + NADP+ | cytosol | 2.3.1.86 | WP_023572518.1 or WP_023574465.1 or WP_023574534.1 | -
3-hydroxyacyl-[acyl-carrier-protein] dehydratase (n-C16:0) | R-3-hydroxypalmitoyl-[acyl-carrier protein] => H2O + Trans-Hexadec-2-enoyl-[acyl-carrier protein] | cytosol | 4.2.1.59 | - | -
Enoyl-[acyl-carrier-protein] reductase (NADH) (n-C16:0) | H+ + NADH + Trans-Hexadec-2-enoyl-[acyl-carrier protein] => NAD+ + Palmitoyl-ACP (n-C16:0ACP) | cytosol | 1.3.1.9 | - | -
3-oxoacyl-[acyl-carrier-protein] synthase (n-C18:0) | H+ + Malonyl-[acyl-carrier protein] + Palmitoyl-ACP (n-C16:0ACP) => 3-Oxooctadecanoyl-[acyl-carrier protein] + Acyl carrier protein + CO2 | cytosol | 2.3.1.41 | WP_023572791.1 or WP_023572852.1 or WP_023573184.1 or WP_035630253.1 | -
3-oxoacyl-[acyl-carrier-protein] reductase (n-C18:0) | 3-Oxooctadecanoyl-[acyl-carrier protein] + H+ + NADPH <=> (R)-3-Hydroxyoctadecanoyl-[acyl-carrier protein] + NADP+ | cytosol | 1.1.1.100 | WP_023572518.1 or WP_023574465.1 or WP_023574534.1 | -
3-hydroxyacyl-[acyl-carrier-protein] dehydratase (n-C18:0) | (R)-3-Hydroxyoctadecanoyl-[acyl-carrier protein] => H2O + Trans-octadec-2-enoyl-[acyl-carrier protein] | cytosol | 4.2.1.61 | - | -
Enoyl-[acyl-carrier-protein] reductase (NADH) (n-C18:0) | H+ + NADH + Trans-octadec-2-enoyl-[acyl-carrier protein] => NAD+ + Octadecanoyl-ACP (n-C18:0ACP) | cytosol | 1.3.1.9 | - | -
Acyl-[acyl-carrier-protein] synthetase  (n-C14:1) | Acyl carrier protein + ATP + Tetradecenoate (n-C14:1) => AMP + Diphosphate + Cis-tetradec-7-enoyl-[acyl-carrier protein] (n-C14:1) | cytosol | 6.2.1.20 | - | -
3-oxoacyl-[acyl-carrier-protein] synthase (n-C16:1) | H+ + Malonyl-[acyl-carrier protein] + Cis-tetradec-7-enoyl-[acyl-carrier protein] (n-C14:1) => 3-oxo-cis-palm-9-eoyl-[acyl-carrier protein] + Acyl carrier protein + CO2 | cytosol | 2.3.1.41 | WP_023572791.1 or WP_023572852.1 or WP_023573184.1 or WP_035630253.1 | -
3-oxoacyl-[acyl-carrier-protein] reductase (n-C16:1) | 3-oxo-cis-palm-9-eoyl-[acyl-carrier protein] + H+ + NADPH => (R)-3-hydroxy-cis-palm-9-eoyl-[acyl-carrier protein] + NADP+ | cytosol | 1.1.1.100 | WP_023572518.1 or WP_023574465.1 or WP_023574534.1 | -
3-hydroxyacyl-[acyl-carrier-protein] dehydratase (n-C16:1) | (R)-3-hydroxy-cis-palm-9-eoyl-[acyl-carrier protein] => H2O + Trans-3-cis-9-palmitoleoyl-[acyl-carrier protein] | cytosol | 4.2.1.61 | - | -
Enoyl-[acyl-carrier-protein] reductase (NADH) (n-C16:1) | H+ + NADH + Trans-3-cis-9-palmitoleoyl-[acyl-carrier protein] => Cis-hexadec-9-enoyl-[acyl-carrier protein] (n-C16:1) + NAD+ | cytosol | 1.3.1.9 | - | -
3-oxoacyl-[acyl-carrier-protein] synthase (n-C18:1) | H+ + Cis-hexadec-9-enoyl-[acyl-carrier protein] (n-C16:1) + Malonyl-[acyl-carrier protein] => 3-oxo-cis-vacc-11-enoyl-[acyl-carrier protein] + Acyl carrier protein + CO2 | cytosol | 2.3.1.179 | WP_023572791.1 or WP_023572852.1 or WP_023573184.1 or WP_035630253.1 | -
3-oxoacyl-[acyl-carrier-protein] reductase (n-C18:1) | 3-oxo-cis-vacc-11-enoyl-[acyl-carrier protein] + H+ + NADPH => (R)-3-hydroxy-cis-vacc-11-enoyl-[acyl-carrier protein] + NADP+ | cytosol | 1.1.1.100 | WP_023572518.1 or WP_023574465.1 or WP_023574534.1 | -
3-hydroxyacyl-[acyl-carrier-protein] dehydratase (n-C18:1) | (R)-3-hydroxy-cis-vacc-11-enoyl-[acyl-carrier protein] => H2O + Trans-3-cis-11-vacceoyl-[acyl-carrier protein] | cytosol | 4.2.1.61 | - | -
Enoyl-[acyl-carrier-protein] reductase (NADH) (n-C18:1) | H+ + NADH + Trans-3-cis-11-vacceoyl-[acyl-carrier protein] => NAD+ + Cis-octadec-11-enoyl-[acyl-carrier protein] (n-C18:1) | cytosol | 1.3.1.9 | - | -
Acyl-[acyl-carrier-protein] synthetase  (n-C16:0) | Acyl carrier protein + ATP + Hexadecanoate (n-C16:0) => AMP + Palmitoyl-ACP (n-C16:0ACP) + Diphosphate | cytosol | 6.2.1.20 | - | -
Fatty-acyl-ACP hydrolase | H2O + Palmitoyl-ACP (n-C16:0ACP) => Acyl carrier protein + H+ + Hexadecanoate (n-C16:0) | cytosol | 3.1.2.14 | WP_023572187.1 | -
Acyl-[acyl-carrier-protein] synthetase  (n-C16:1) | Acyl carrier protein + ATP + Hexadecenoate (n-C16:1) => AMP + Cis-hexadec-9-enoyl-[acyl-carrier protein] (n-C16:1) + Diphosphate | cytosol | - | - | -
Fatty-acyl-ACP hydrolase | H2O + Cis-hexadec-9-enoyl-[acyl-carrier protein] (n-C16:1) => Acyl carrier protein + H+ + Hexadecenoate (n-C16:1) | cytosol | 3.1.2.14 | WP_023572187.1 | -
Acyl-[acyl-carrier-protein] synthetase  (n-C18:0) | Acyl carrier protein + ATP + Octadecanoate (n-C18:0) => AMP + Octadecanoyl-ACP (n-C18:0ACP) + Diphosphate | cytosol | 6.2.1.20 | - | -
Acyl-[acyl-carrier-protein] synthetase  (n-C12:0) | Acyl carrier protein + ATP + Dodecanoate (n-C12:0) => AMP + Dodecanoyl-ACP (n-C12:0ACP) + Diphosphate | cytosol | 6.2.1. | - | -
Fatty-acyl-ACP hydrolase | Dodecanoyl-ACP (n-C12:0ACP) + H2O => Acyl carrier protein + Dodecanoate (n-C12:0) + H+ | cytosol | 3.1.2.21 | WP_023572187.1 | -
Acyl-[acyl-carrier-protein] synthetase  (n-C8:0) | Acyl carrier protein + ATP + Octanoate (n-C8:0) => AMP + Octanoyl-ACP (n-C8:0ACP) + Diphosphate | cytosol | 6.2.1. | - | -
Fatty-acyl-ACP hydrolase | H2O + Octanoyl-ACP (n-C8:0ACP) => Acyl carrier protein + H+ + Octanoate (n-C8:0) | cytosol | 3.1.2.21 | WP_023572187.1 | -
Fatty-acyl-ACP hydrolase | H2O + Myristoyl-ACP (n-C14:0ACP) => Acyl carrier protein + H+ + Tetradecanoate (n-C14:0) | cytosol | 3.1.2.14 | WP_023572187.1 | -
Fatty-acyl-ACP hydrolase | Decanoyl-ACP (n-C10:0ACP) + H2O => Acyl carrier protein + Decanoate (n-C10:0) + H+ | cytosol | 3.1.2.21 | WP_023572187.1 | -
Trans-2-decenoyl-ACP isomerase | Trans-Dec-2-enoyl-[acyl-carrier protein] <=> Cis-dec-3-enoyl-[acyl-carrier protein] (n-C10:1) | cytosol | - | - | -
3-oxoacyl-[acyl-carrier-protein] synthase (n-C12:1) | Cis-dec-3-enoyl-[acyl-carrier protein] (n-C10:1) + H+ + Malonyl-[acyl-carrier protein] => 3-oxo-cis-dodec-5-enoyl-[acyl-carrier protein] + Acyl carrier protein + CO2 | cytosol | 2.3.1.41 | WP_023572791.1 or WP_023572852.1 or WP_023573184.1 or WP_035630253.1 | -
3-oxoacyl-[acyl-carrier-protein] reductase (n-C12:1) | 3-oxo-cis-dodec-5-enoyl-[acyl-carrier protein] + H+ + NADPH => (R)-3-hydroxy-cis-dodec-5-enoyl-[acyl-carrier protein] + NADP+ | cytosol | 1.1.1.100 | WP_023572518.1 or WP_023574465.1 or WP_023574534.1 | -
3-hydroxyacyl-[acyl-carrier-protein] dehydratase (n-C12:1) | (R)-3-hydroxy-cis-dodec-5-enoyl-[acyl-carrier protein] => H2O + Trans-3-cis-5-dodecenoyl-[acyl-carrier protein] | cytosol | 4.2.1.61 | - | -
Enoyl-[acyl-carrier-protein] reductase (NADH) (n-C12:1) | H+ + NADH + Trans-3-cis-5-dodecenoyl-[acyl-carrier protein] => Cis-dodec-5-enoyl-[acyl-carrier protein] (n-C12:1) + NAD+ | cytosol | 1.3.1.9 | - | -
3-oxoacyl-[acyl-carrier-protein] synthase (n-C14:1) | Cis-dodec-5-enoyl-[acyl-carrier protein] (n-C12:1) + H+ + Malonyl-[acyl-carrier protein] => 3-oxo-cis-myristol-7-eoyl-[acyl-carrier protein] + Acyl carrier protein + CO2 | cytosol | 2.3.1.41 | WP_023572791.1 or WP_023572852.1 or WP_023573184.1 or WP_035630253.1 | -
3-oxoacyl-[acyl-carrier-protein] reductase (n-C14:1) | 3-oxo-cis-myristol-7-eoyl-[acyl-carrier protein] + H+ + NADPH => (R)-3-hydroxy-cis-myristol-7-eoyl-[acyl-carrier protein] + NADP+ | cytosol | 1.1.1.100 | WP_023572518.1 or WP_023574465.1 or WP_023574534.1 | -
3-hydroxyacyl-[acyl-carrier-protein] dehydratase (n-C14:1) | (R)-3-hydroxy-cis-myristol-7-eoyl-[acyl-carrier protein] => H2O + Trans-3-cis-7-myristoleoyl-[acyl-carrier protein] | cytosol | 4.2.1.61 | - | -
Enoyl-[acyl-carrier-protein] reductase (NADPH) (n-C14:1) | H+ + NADPH + Trans-3-cis-7-myristoleoyl-[acyl-carrier protein] => NADP+ + Cis-tetradec-7-enoyl-[acyl-carrier protein] (n-C14:1) | cytosol | 1.3.1.10 | - | -
D-alanine-D-alanine ligase (reversible) | 2 D-Alanine + ATP <=> ADP + D-Alanyl-D-alanine + H+ + Phosphate | cytosol | 6.3.2.4 | WP_023572088.1 | -
UDP-N-acetylmuramoyl-L-alanyl-D-glutamyl-meso-2,6-diaminopimeloyl-D-alanyl-D-alanine synthetase | D-Alanyl-D-alanine + ATP + UDP-N-acetylmuramoyl-L-alanyl-D-gamma-glutamyl-meso-2,6-diaminopimelate => ADP + H+ + Phosphate + UDP-N-acetylmuramoyl-L-alanyl-D-glutamyl-meso-2,6-diaminopimeloyl-D-alanyl-D-alanine | cytosol | 6.3.2.10 | WP_023574472.1 | -
Phospho-N-acetylmuramoyl-pentapeptide-transferase (meso-2,6-diaminopimelate) | Undecaprenyl phosphate + UDP-N-acetylmuramoyl-L-alanyl-D-glutamyl-meso-2,6-diaminopimeloyl-D-alanyl-D-alanine => Undecaprenyl-diphospho-N-acetylmuramoyl-L-alanyl-D-glutamyl-meso-2,6-diaminopimeloyl-D-alanyl-D-alanine + UMP | cytosol | 2.7.8.13 | WP_023573466.1 | -
UDP-N-acetylglucosamine-N-acetylmuramyl-(pentapeptide)pyrophosphoryl-undecaprenol N-acetylglucosamine transferase | UDP-N-acetyl-D-glucosamine + Undecaprenyl-diphospho-N-acetylmuramoyl-L-alanyl-D-glutamyl-meso-2,6-diaminopimeloyl-D-alanyl-D-alanine => H+ + Undecaprenyl-diphospho-N-acetylmuramoyl-(N-acetylglucosamine)-L-ala-D-glu-meso-2,6-diaminopimeloyl-D-ala-D-ala + UDP | cytosol | 2.4.1.227 | WP_023573469.1 | -
Fatty-acid-CoA thioesterase (decanoate) | Decanoyl-CoA (n-C10:0CoA) + H2O => CoA + Decanoate (n-C10:0) + H+ | cytosol | 3.1.2.2 | - | -
Fatty-acid-CoA thioesterase (tetradecanoate) | H2O + Tetradecanoyl-CoA (n-C14:0CoA) => CoA + H+ + Tetradecanoate (n-C14:0) | cytosol | 3.1.2.2 | WP_023572696.1 | -
Fatty-acid-CoA thioesterase (hexadecanoate) | H2O + Palmitoyl-CoA (n-C16:0CoA) => CoA + H+ + Hexadecanoate (n-C16:0) | cytosol | 3.1.2.22 | WP_023572696.1 | -
Fatty-acid-CoA thioesterase (octanoate) | H2O + Octanoyl-CoA (n-C8:0CoA) => CoA + H+ + Octanoate (n-C8:0) | cytosol | - | - | -
Fatty-acid-CoA ligase (tetradecenoate transport via vectoral Co-A coupling) | ATP [cytosol] + CoA [cytosol] + H+ [periplasm] + Tetradecenoate (n-C14:1) [periplasm] => AMP [cytosol] + H+ [cytosol] + Diphosphate [cytosol] + Tetradecenoyl-CoA (n-C14:1CoA) [cytosol] | several | - | - | -
Fatty-acid-CoA ligase (hexadecenoate transport via vectoral Co-A coupling) | ATP [cytosol] + CoA [cytosol] + H+ [periplasm] + Hexadecenoate (n-C16:1) [periplasm] => AMP [cytosol] + H+ [cytosol] + Hexadecenoyl-CoA (n-C16:1CoA) [cytosol] + Diphosphate [cytosol] | several | - | - | -
Fatty-acid-CoA thioesterase (hexadecenoate) | H2O + Hexadecenoyl-CoA (n-C16:1CoA) => CoA + H+ + Hexadecenoate (n-C16:1) | cytosol | - | WP_023572696.1 | -
Fatty-acid-CoA ligase (octadecanoate transport via vectoral Co-A coupling) | ATP [cytosol] + CoA [cytosol] + H+ [periplasm] + Octadecanoate (n-C18:0) [periplasm] => AMP [cytosol] + H+ [cytosol] + Diphosphate [cytosol] + Stearoyl-CoA (n-C18:0CoA) [cytosol] | several | - | - | -
Fatty-acid-CoA ligase (octadecenoate transport via vectoral Co-A coupling) | ATP [cytosol] + CoA [cytosol] + H+ [periplasm] + Octadecenoate (n-C18:1) [periplasm] => AMP [cytosol] + H+ [cytosol] + Octadecenoyl-CoA (n-C18:1CoA) [cytosol] + Diphosphate [cytosol] | several | - | - | -
Glucosamine-1-phosphate N-acetyltransferase | Acetyl-CoA + D-Glucosamine 1-phosphate => N-Acetyl-D-glucosamine 1-phosphate + CoA + H+ | cytosol | 2.3.1.157 | WP_035630657.1 | -
UDP-N-acetylglucosamine diphosphorylase | N-Acetyl-D-glucosamine 1-phosphate + H+ + UTP => Diphosphate + UDP-N-acetyl-D-glucosamine | cytosol | 2.7.7.23 | WP_035630657.1 | -
UDP-N-acetylglucosamine 1-carboxyvinyltransferase | Phosphoenolpyruvate + UDP-N-acetyl-D-glucosamine => Phosphate + UDP-N-acetyl-3-O-(1-carboxyvinyl)-D-glucosamine | cytosol | 2.5.1.7 | WP_023573693.1 | -
UDP-N-acetylenolpyruvoylglucosamine reductase | H+ + NADPH + UDP-N-acetyl-3-O-(1-carboxyvinyl)-D-glucosamine => NADP+ + UDP-N-acetylmuramate | cytosol | 1.3.1.98 | WP_023574200.1 | -
UDP-N-acetylmuramoyl-L-alanine synthetase | L-Alanine + ATP + UDP-N-acetylmuramate => ADP + H+ + Phosphate + UDP-N-acetylmuramoyl-L-alanine | cytosol | 6.3.2.8 | WP_023573470.1 or WP_023574040.1 | -
UDP-N-acetylmuramoyl-L-alanyl-D-glutamate synthetase | ATP + D-Glutamate + UDP-N-acetylmuramoyl-L-alanine => ADP + H+ + Phosphate + UDP-N-acetylmuramoyl-L-alanyl-D-glutamate | cytosol | 6.3.2.9 | WP_023573467.1 | -
UDP-N-acetylmuramoyl-L-alanyl-D-glutamyl-meso-2,6-diaminopimelate synthetase | Meso-2,6-Diaminoheptanedioate + ATP + UDP-N-acetylmuramoyl-L-alanyl-D-glutamate => ADP + H+ + Phosphate + UDP-N-acetylmuramoyl-L-alanyl-D-gamma-glutamyl-meso-2,6-diaminopimelate | cytosol | 6.3.2.13 | WP_035630039.1 | -
Alpha-D-glucose cytidylyltransferase | CTP + D-Glucose 1-phosphate + H+ <=> Diphosphate + CDP-glucose | cytosol | 2.7.7.33 | - | -
CDP glucose 4 6 dehydratase | CDP-glucose => H2O + CDP-4-dehydro-6-deoxy-D-glucose | cytosol | 4.2.1.45 | - | -
CDP 4 dehydro 6 deoxyglucose reductase | H+ + NADH + CDP-4-dehydro-6-deoxy-D-glucose => H2O + NAD+ + CDP-4-dehydro-3-6-dideoxy-D-glucose | cytosol | - | - | -
CDP abequose synthase | H+ + NADH + CDP-4-dehydro-3-6-dideoxy-D-glucose => NAD+ + CDP-abequose | cytosol | - | - | -
Abequosyl transferase | CDP-abequose + Undecaprenyl diphosphate galactose-rhamnose-mannose => CDP + H+ + Undecaprenyl diphosphate galactose-rhamnose-mannose-abequose | cytosol | - | - | -
O-antigen Acetyl-Transferase | Acetyl-CoA + Undecaprenyl diphosphate galactose-rhamnose-mannose-abequose => CoA + Undecaprenyl diphosphate galactose-rhamnose-mannose-abequose-acetyl | cytosol | - | - | -
Glucose-1-phosphate thymidylyltransferase | DTTP + D-Glucose 1-phosphate + H+ => DTDPglucose + Diphosphate | cytosol | 2.7.7.24 | WP_023572644.1 or WP_023574115.1 | -
DTDPglucose 4,6-dehydratase | DTDPglucose => DTDP-4-dehydro-6-deoxy-D-glucose + H2O | cytosol | 4.2.1.46 | WP_023572643.1 or WP_023574116.1 or WP_023574509.1 | -
DTDP-4-dehydrorhamnose 3,5-epimerase | DTDP-4-dehydro-6-deoxy-D-glucose => DTDP-4-dehydro-6-deoxy-L-mannose | cytosol | 5.1.3.13 | WP_035630668.1 | -
DTDP-4-dehydrorhamnose reductase | DTDP-4-dehydro-6-deoxy-L-mannose + H+ + NADPH => DTDP-L-rhamnose + NADP+ | cytosol | 1.1.1.133 | WP_035630667.1 | -
Rhamnosyl transferase | DTDP-L-rhamnose + Undecaprenyl diphosphate galactose => DTDP + H+ + Undecaprenyl diphosphate galactose-rhamnose | cytosol | - | - | -
Mannosyl transferase | GDP-D-mannose + Undecaprenyl diphosphate galactose-rhamnose => GDP + H+ + Undecaprenyl diphosphate galactose-rhamnose-mannose | cytosol | - | - | -
UTP-glucose-1-phosphate uridylyltransferase (irreversible) | D-Glucose 1-phosphate + H+ + UTP => Diphosphate + UDPglucose | cytosol | 2.7.7.9 | WP_035630657.1 | -
UDPglucose 6-dehydrogenase | H2O + 2 NAD+ + UDPglucose => 3 H+ + 2 NADH + UDP-D-glucuronate | cytosol | 1.1.1.22 | WP_023574095.1 | -
Glutamine-fructose-6-phosphate transaminase | D-Fructose 6-phosphate + L-Glutamine => D-Glucosamine 6-phosphate + L-Glutamate | cytosol | 2.6.1.16 | WP_023573123.1 | -
Phosphoglucosamine mutase | D-Glucosamine 1-phosphate <=> D-Glucosamine 6-phosphate | cytosol | 5.4.2.10 | - | -
Glutamate racemase | D-Glutamate <=> L-Glutamate | cytosol | 5.1.1.3 | WP_023573377.1 | -
Mannose-1-phosphate guanylyltransferase (GDP) | GDP + H+ + D-Mannose 1-phosphate => GDP-D-mannose + Phosphate | cytosol | 2.7.7.22 | WP_035629509.1 | -
GDP-mannose mannosyl hydrolase | GDP-D-mannose + H2O => GDP + H+ + D-Mannose | cytosol | - | - | -
Undecaprenyl-diphosphatase | H2O + Undecaprenyl diphosphate => H+ + Phosphate + Undecaprenyl phosphate | cytosol | - | WP_023572934.1 | -
Undecaprenol-phosphate galactosephosphotransferase | 2 H+ + Undecaprenyl phosphate + UDPgalactose => UMP + Undecaprenyl diphosphate galactose | cytosol | - | - | -
Undecaprenyl-diphosphatase (periplasm) | H2O + Undecaprenyl diphosphate => H+ + Phosphate + Undecaprenyl phosphate | extracellular space | - | WP_023572934.1 | -